Biotin metabolism - Desulfosarcina alkanivorans
KEGG pathway dalk00780
Organism: Desulfosarcina alkanivorans (Prokaryotes > Bacteria > Thermodesulfobacteriota > Desulfosarcina)
Derived from the reference map by orthology, which does not show that the pathway is active here.
Only part of this genome's gene assignments is listed here.
Class: Metabolism > Metabolism of cofactors and vitamins

[Pimeloyl-ACP biosynthesis, BioC-BioH pathway, malonyl-ACP => pimeloyl-ACP (module M00572, partly present)]
1. Malonyl-[acyl-carrier protein] => Malonyl-[acp] methyl ester. Reaction R09543.
2. Malonyl-[acp] methyl ester => 3-Ketoglutaryl-[acp] methyl ester. Malonyl-[acp] methyl ester + Malonyl-[acyl-carrier protein] <=> 3-Ketoglutaryl-[acp] methyl ester + CO2 + Acyl-carrier protein (R10115, EC 2.3.1.179). Catalysed by 3-oxoacyl-[acyl-carrier-protein] synthase II: fabF-2 (DSCA_30410).
3. 3-Ketoglutaryl-[acp] methyl ester => 3-Hydroxyglutaryl-[acp] methyl ester. 3-Ketoglutaryl-[acp] methyl ester + NADPH + H+ <=> 3-Hydroxyglutaryl-[acp] methyl ester + NADP+ (R10116, EC 1.1.1.100). Catalysed by 3-oxoacyl-[acyl-carrier protein] reductase: DSCA_04410, fabG_1 (DSCA_13370), yxbG (DSCA_20920), DSCA_30390, fabG_2 (DSCA_37230), DSCA_37810, DSCA_40580, DSCA_45910, fabG_3 (DSCA_54180), fabG_4 (DSCA_54260).
4. 3-Hydroxyglutaryl-[acp] methyl ester => Enoylglutaryl-[acp] methyl ester. 3-Hydroxyglutaryl-[acp] methyl ester <=> Enoylglutaryl-[acp] methyl ester + H2O (R10117, EC 4.2.1.59). Catalysed by 3-hydroxyacyl-[acyl-carrier-protein] dehydratase: fabZ (DSCA_04110).
5. Enoylglutaryl-[acp] methyl ester => Glutaryl-[acp] methyl ester. Reaction R10118.
6. Glutaryl-[acp] methyl ester => 3-Ketopimeloyl-[acp] methyl ester. Glutaryl-[acp] methyl ester + Malonyl-[acyl-carrier protein] <=> 3-Ketopimeloyl-[acp] methyl ester + CO2 + Acyl-carrier protein (R10119, EC 2.3.1.179). Catalysed by 3-oxoacyl-[acyl-carrier-protein] synthase II: fabF-2.
7. 3-Ketopimeloyl-[acp] methyl ester => 3-Hydroxypimeloyl-[acp] methyl ester. 3-Ketopimeloyl-[acp] methyl ester + NADPH + H+ <=> 3-Hydroxypimeloyl-[acp] methyl ester + NADP+ (R10120, EC 1.1.1.100). Catalysed by 3-oxoacyl-[acyl-carrier protein] reductase: DSCA_04410, fabG_1, yxbG, DSCA_30390, fabG_2, DSCA_37810, DSCA_40580, DSCA_45910, fabG_3, fabG_4.
8. 3-Hydroxypimeloyl-[acp] methyl ester => Enoylpimeloyl-[acp] methyl ester. 3-Hydroxypimeloyl-[acp] methyl ester <=> Enoylpimeloyl-[acp] methyl ester + H2O (R10121, EC 4.2.1.59). Catalysed by 3-hydroxyacyl-[acyl-carrier-protein] dehydratase: fabZ.
9. Enoylpimeloyl-[acp] methyl ester => Pimeloyl-[acyl-carrier protein] methyl ester. Reaction R10122.
10. Pimeloyl-[acyl-carrier protein] methyl ester => Pimeloyl-[acyl-carrier protein]. Reaction R09725.

[Further reactions]
- Dethiobiotin => Biotin. Dethiobiotin + Sulfur donor + 2 S-Adenosyl-L-methionine + 2 e- + 2 H+ <=> Biotin + 2 L-Methionine + 2 5'-Deoxyadenosine (R01078, EC 2.8.1.6). Catalysed by biotin synthase: DSCA_33440, DSCA_39360.
- Biotin => Biotinyl-5'-AMP. ATP + Biotin <=> Diphosphate + Biotinyl-5'-AMP (R01074, EC 6.3.4.15). Catalysed by BirA family transcriptional regulator, biotin operon repressor / biotin---[acetyl-CoA-carboxylase] ligase: DSCA_00220.
- Biotinyl-5'-AMP => Holo-[carboxylase]. Biotinyl-5'-AMP + Apo-[carboxylase] <=> AMP + Holo-[carboxylase] (R05145, EC 6.3.4.15). Catalysed by BirA family transcriptional regulator, biotin operon repressor / biotin---[acetyl-CoA-carboxylase] ligase: DSCA_00220.
